# Cell cycle organisation > mitosis and meiosis > meiotic recombination > meiotic double strand break processing

Organism: Durio zibethinus
Source: MapMan bin assignment (PLAZA 5.0)

Cell cycle organisation > mitosis and meiosis > meiotic recombination > meiotic double strand break processing > MRE11-RAD50-NBS1 (MRN) complex (3):
- Duzib170G0704
- Duzib151G0179
- Duzib138G1900

Cell cycle organisation > mitosis and meiosis > meiotic recombination > meiotic double strand break processing > regulatory protein for RAD50 nuclear import (PHS1) (1):
- Duzib248G0505

Cell cycle organisation > mitosis and meiosis > meiotic recombination > meiotic double strand break processing > ssDNA endonuclease (COM1/SAE2) (1):
Duzib268G1473

Identifier: 13.3.5.3
Parent bin: Cell cycle organisation > mitosis and meiosis > meiotic recombination
Child terms with annotated genes: Cell cycle organisation > mitosis and meiosis > meiotic recombination > meiotic double strand break processing > MRE11-RAD50-NBS1 (MRN) complex (3); Cell cycle organisation > mitosis and meiosis > meiotic recombination > meiotic double strand break processing > regulatory protein for RAD50 nuclear import (PHS1) (1); Cell cycle organisation > mitosis and meiosis > meiotic recombination > meiotic double strand break processing > ssDNA endonuclease (COM1/SAE2) (1)
